Organism: Desulfomonile tiedjei DSM 6799. Proteins placed by automatic annotation (unreviewed entries).

Sub-pathway: IMP from hypoxanthine
Step 1 of 1: hypoxanthine phosphoribosyltransferase (EC 2.4.2.8). Genes: Desti_2859 (I4C7I7)
  IMP + diphosphate = hypoxanthine + 5-phospho-alpha-D-ribose 1-diphosphate [RHEA:17973]
  GMP + diphosphate = guanine + 5-phospho-alpha-D-ribose 1-diphosphate [RHEA:25424]

Pathway: IMP biosynthesis via salvage pathway (purine metabolism) in Desulfomonile tiedjei DSM 6799.
